UMP biosynthesis via salvage pathway in Pollutimonas subterranea

Class: Pyrimidine metabolism. Proteins placed by automatic annotation (unreviewed entries).

Sub-pathway: UMP from uracil
Step 1 of 1: uracil phosphoribosyltransferase (EC 2.4.2.9). Genes: upp (CR159_17840, A0A2N4U0J3)
  UMP + diphosphate = 5-phospho-alpha-D-ribose 1-diphosphate + uracil [RHEA:13017]
